# beta-Lactam resistance - Niallia tiangongensis
KEGG pathway ntgc01501
Organism: Niallia tiangongensis (Prokaryotes > Bacteria > Bacilli > Niallia)
Genes are placed on KEGG's reference pathway by orthology. The organism may not use every step.
Class: Human Diseases > Drug resistance: antimicrobial

Interactions and regulation (reference wiring, genes placed by orthology):
bla inhibits beta-Lactam antibiotics.
beta-Lactam antibiotics inhibits AB3U99_03260 [mrcA]/AB3U99_14345 [mrcA] and AB3U99_01960 [pbp2A].
beta-Lactam antibiotics indirectly activates opp3C/AB3U99_20965 [oppF].

Genes:
AB3U99_03260: PBP1A family penicillin-binding protein [K05366; EC 2.4.99.28, 3.4.16.4]
AB3U99_14345: PBP1A family penicillin-binding protein [K05366; EC 2.4.99.28, 3.4.16.4]
AB3U99_20965: ABC transporter ATP-binding protein [K10823]
AB3U99_01960: transglycosylase domain-containing protein [K12555; EC 2.4.99.28, 3.4.16.4]
opp3C (AB3U99_23550): oligopeptide ABC transporter permease [K15582]
bla (AB3U99_13665): (GenBank) class A beta-lactamase [K17836; EC 3.5.2.6]
